Organism: Davidia involucrata
Source: MapMan bin assignment (PLAZA 5.0)

Genes assigned to this bin (2):
- Dinv13732
- Dinv33221

MapMan bin: Multi-process regulation > phosphatidylinositol and inositol phosphate system > degradation > SAC phosphoinositide phosphatase activities > SAC-group-III phosphoinositide phosphatase
Identifier: 27.5.2.7.3
Parent bin: Multi-process regulation > phosphatidylinositol and inositol phosphate system > degradation > SAC phosphoinositide phosphatase activities
